Organism: Rattus norvegicus (translated from human by orthology)
Evidence: text mining, prediction, high-throughput screens or automatic expansion of pathway diagrams; not curated as such by hand

Text-mined or predicted regulation:
E2f4 regulates transcription of [this gene product] [HTRIdb, PAZAR, DoRothEA confidence D; PMID 17531812]
Transcription factors without a cited paper, each regulates transcription of [this gene product]: A0A8I5ZMQ8, A6IHU9, Foxa1, Gata3, Runx1, Spi1 [PAZAR, DoRothEA confidence D]

Target: Dnajc3
Identifier: Q9R0T3
Protein name: DnaJ homolog subfamily C member 3